One subsystem of 228230.4 (emmamglass/ProbioticsAndWomensHealth), a genome-scale metabolic model of Mycolicibacterium canariasense: 10 reactions and 16 genes.
The model file names no subsystems; reactions are grouped by the subsystem or pathway that their identifiers have in BiGG, VMH, KEGG or MetaCyc, so a group may be only a fragment of its pathway.
Gene identifiers with a prefix, such as rhb:NY08_3282, appear to be sequence matches in KEGG and can belong to other species.

1. D-galactarate hydro-lyase, EC 4.2.1.42
   D-Mucic acid → 5-Dehydro-4-deoxy-D-glucarate + H2O  (cytosol)
   Genes: rhb:NY08_3282

2. D-Glucarate hydro-lyase, EC 4.2.1.40
   D-Glucarate ⇌ H2O + 5-Dehydro-4-deoxy-D-glucarate  (cytosol)
   Genes: mgro:FZ046_03310 or mgro:FZ046_03255

3. 5-Dehydro-4-deoxy-D-glucarate hydro-lyase (decarboxylating), EC 4.2.1.41
   5-Dehydro-4-deoxy-D-glucarate + H+ → H2O + CO2 + 2,5-Dioxopentanoate  (cytosol)
   Genes: mgro:FZ046_03315

4. L-ascorbate 6-phosphate lactonase, EC 3.1.1.-
   L-Ascorbate 6-phosphate + H2O ⇌ 3-keto-L-gulonate-6-phosphate  (cytosol)
   Genes: pvo:PVOR_27080 or pbor:BSF38_01738

5. L-Arabinonate hydro-lyase, EC 4.2.1.25
   L-Arabinonate → 2-Dehydro-3-deoxy-L-pentonate + H2O  (cytosol)
   Genes: erz:ER308_01350

6. D-Glucuronolactone:NAD+ oxidoreductase, EC 1.2.1.3
   Glucurone + 2 H2O + NAD ⇌ NADH + 3 H+ + D-Glucarate  (cytosol)
   Genes: myn:MyAD_01765 or mdx:BTO20_32230 or myv:G155_01350 or aab:A4R43_30060 or mrh:MycrhN_0463 or myn:MyAD_23385 or cnc:CNE_BB1p05400 or sld:T261_0279

7. D-glucarate hydro-lyase, EC 4.2.1.40
   D-Glucarate ⇌ 2-Dehydro-3-deoxy-D-glucarate + H2O  (cytosol)
   Genes: mgro:FZ046_03310 or mgro:FZ046_03255

8. rxn07487, EC 5.1.3.-, 5.1.3.18
   GDP-mannose ⇌ GDP-L-gulose  (cytosol)
   Genes: aca:ACP_0749

9. rxn07488, EC 5.1.3.-
   GDP-L-gulose ⇌ GDP-L-galactose  (cytosol)
   Genes: aca:ACP_0749

10. Gdp-Mannose 3,5-Epimerase, EC 5.1.3.18
   GDP-mannose ⇌ GDP-L-galactose  (cytosol)
   Genes: aca:ACP_0749

Subsystem: Ascorbate and aldarate metabolism